One subsystem of EMBL GEMs Novispirillum itersonii subsp itersonii ATCC 12639, a genome-scale metabolic model of Novispirillum itersonii subsp itersonii ATCC 12639: 113 reactions and 15 genes.
The model file names no subsystems; reactions are grouped by the subsystem or pathway that their identifiers have in BiGG, VMH, KEGG or MetaCyc, so a group may be only a fragment of its pathway.

1. 2-acyl-glycerophospho-ethanolamine acyltransferase (n-C16:1)
   2-Acyl-sn-glycero-3-phosphoethanolamine (n-C16:1) + ATP + Hexadecenoate (n-C16:1) → AMP + Phosphatidylethanolamine (dihexadec-9enoyl, n-C16:1) + Diphosphate  (cytosol)

2. Acyl-(acyl carrier protein):phosphate acyltransferase (C12:0)
   Dodecanoyl-ACP (n-C12:0ACP) + H+ + Phosphate → Acyl carrier protein + Dodecanoly-phosphate (n-C12:0)  (cytosol)
   Genes: WP_081628398.1 or (WP_019644008.1 and WP_081628398.1)

3. Acyl-phosphate:glycerol-3-phosphate acyltransferase (C12:0)
   Dodecanoly-phosphate (n-C12:0) + Glycerol 3-phosphate → 1-dodecanoyl-sn-glycerol 3-phosphate + H+ + Phosphate  (cytosol)
   Genes: WP_019644785.1

4. 1-tetradecanoyl-sn-glycerol 3-phosphate O-acyltransferase (n-C12:0), EC 2.3.1.51
   1-dodecanoyl-sn-glycerol 3-phosphate + Dodecanoyl-ACP (n-C12:0ACP) → Acyl carrier protein + 1,2-didodecanoyl-sn-glycerol 3-phosphate  (cytosol)

5. CDP-diacylglycerol synthetase (n-C12:0), EC 2.7.7.41
   CTP + H+ + 1,2-didodecanoyl-sn-glycerol 3-phosphate → CDP-1,2-didodecanoylglycerol + Diphosphate  (cytosol)
   Genes: WP_019643950.1

6. Phosphatidylglycerol synthase (n-C12:0), EC 2.7.8.5
   CDP-1,2-didodecanoylglycerol + Glycerol 3-phosphate → CMP + H+ + Phosphatidylglycerophosphate (didodecanoyl, n-C12:0)  (cytosol)
   Genes: WP_019645815.1

7. Phosphatidylglycerol phosphate phosphatase (n-C14:0), EC 3.1.3.27
   H2O + Phosphatidylglycerophosphate (didodecanoyl, n-C12:0) → Phosphatidylglycerol (didodecanoyl, n-C12:0) + Phosphate  (cytosol)
   Genes: WP_019643892.1

8. Phosphatidylserine syntase (n-C12:0), EC 2.7.8.8
   CDP-1,2-didodecanoylglycerol + L-Serine → CMP + H+ + Phosphatidylserine (didodecanoyl, n-C12:0)  (cytosol)

9. Phosphatidylserine decarboxylase (n-C12:0), EC 4.1.1.65
   H+ + Phosphatidylserine (didodecanoyl, n-C12:0) → CO2 + Phosphatidylethanolamine (didodecanoyl, n-C12:0)  (cytosol)

10. Acyl-(acyl carrier protein):phosphate acyltransferase (C14:0)
   H+ + Myristoyl-ACP (n-C14:0ACP) + Phosphate → Acyl carrier protein + Tetradecanoyl-phosphate (n-C14:0)  (cytosol)
   Genes: WP_081628398.1 or (WP_019644008.1 and WP_081628398.1)

11. Acyl-phosphate:glycerol-3-phosphate acyltransferase (C14:0)
   Glycerol 3-phosphate + Tetradecanoyl-phosphate (n-C14:0) → 1-tetradecanoyl-sn-glycerol 3-phosphate + H+ + Phosphate  (cytosol)
   Genes: WP_019644785.1

12. 1-tetradecanoyl-sn-glycerol 3-phosphate O-acyltransferase (n-C14:0), EC 2.3.1.51
   1-tetradecanoyl-sn-glycerol 3-phosphate + Myristoyl-ACP (n-C14:0ACP) → Acyl carrier protein + 1,2-ditetradecanoyl-sn-glycerol 3-phosphate  (cytosol)

13. CDP-diacylglycerol synthetase (n-C14:0), EC 2.7.7.41
   CTP + H+ + 1,2-ditetradecanoyl-sn-glycerol 3-phosphate → CDP-1,2-ditetradecanoylglycerol + Diphosphate  (cytosol)
   Genes: WP_019643950.1

14. Phosphatidylglycerol synthase (n-C14:0)
   CDP-1,2-ditetradecanoylglycerol + Glycerol 3-phosphate → CMP + H+ + Phosphatidylglycerophosphate (ditetradecanoyl, n-C14:0)  (cytosol)
   Genes: WP_019645815.1

15. Phosphatidylglycerol phosphate phosphatase (n-C14:0)
   H2O + Phosphatidylglycerophosphate (ditetradecanoyl, n-C14:0) → Phosphatidylglycerol (ditetradecanoyl, n-C14:0) + Phosphate  (cytosol)
   Genes: WP_019643892.1

16. Phosphatidylserine syntase (n-C14:0)
   CDP-1,2-ditetradecanoylglycerol + L-Serine → CMP + H+ + Phosphatidylserine (ditetradecanoyl, n-C14:0)  (cytosol)

17. Phosphatidylserine decarboxylase (n-C14:0)
   H+ + Phosphatidylserine (ditetradecanoyl, n-C14:0) → CO2 + Phosphatidylethanolamine (ditetradecanoyl, n-C14:0)  (cytosol)

18. Acyl-(acyl carrier protein):phosphate acyltransferase (C14:1)
   H+ + Phosphate + Cis-tetradec-7-enoyl-[acyl-carrier protein] (n-C14:1) → Acyl carrier protein + Tetradecanoyl-phosphate (n-C14:1)  (cytosol)
   Genes: WP_081628398.1 or (WP_019644008.1 and WP_081628398.1)

19. Acyl-phosphate:glycerol-3-phosphate acyltransferase (C14:1)
   Glycerol 3-phosphate + Tetradecanoyl-phosphate (n-C14:1) → 1-tetradec-7-enoyl-sn-glycerol 3-phosphate + H+ + Phosphate  (cytosol)
   Genes: WP_019644785.1

20. 1-tetradec-7-enoyl-sn-glycerol 3-phosphate O-acyltransferase (n-C14:1), EC 2.3.1.51
   1-tetradec-7-enoyl-sn-glycerol 3-phosphate + Cis-tetradec-7-enoyl-[acyl-carrier protein] (n-C14:1) → Acyl carrier protein + 1,2-ditetradec-7-enoyl-sn-glycerol 3-phosphate  (cytosol)

21. CDP-diacylglycerol synthetase (n-C14:1), EC 2.7.7.41
   CTP + H+ + 1,2-ditetradec-7-enoyl-sn-glycerol 3-phosphate → CDP-1,2-ditetradec-7-enoylglycerol + Diphosphate  (cytosol)
   Genes: WP_019643950.1

22. Phosphatidylglycerol synthase (n-C14:1)
   CDP-1,2-ditetradec-7-enoylglycerol + Glycerol 3-phosphate → CMP + H+ + Phosphatidylglycerophosphate (ditetradec-7-enoyl, n-C14:1)  (cytosol)
   Genes: WP_019645815.1

23. Phosphatidylglycerol phosphate phosphatase (n-C14:1)
   H2O + Phosphatidylglycerophosphate (ditetradec-7-enoyl, n-C14:1) → Phosphatidylglycerol (ditetradec-7-enoyl, n-C14:1) + Phosphate  (cytosol)
   Genes: WP_019643892.1

24. Phosphatidylserine syntase (n-C14:1)
   CDP-1,2-ditetradec-7-enoylglycerol + L-Serine → CMP + H+ + Phosphatidylserine (ditetradec-7-enoyl, n-C14:1)  (cytosol)

25. Phosphatidylserine decarboxylase (n-C14:1)
   H+ + Phosphatidylserine (ditetradec-7-enoyl, n-C14:1) → CO2 + Phosphatidylethanolamine (ditetradec-7-enoyl, n-C14:1)  (cytosol)

26. Acyl-(acyl carrier protein):phosphate acyltransferase (C16:0)
   H+ + Palmitoyl-ACP (n-C16:0ACP) + Phosphate → Acyl carrier protein + Hexadecanoyl-phosphate (n-C16:0)  (cytosol)
   Genes: WP_081628398.1 or (WP_019644008.1 and WP_081628398.1)

27. Acyl-phosphate:glycerol-3-phosphate acyltransferase (C16:0)
   Glycerol 3-phosphate + Hexadecanoyl-phosphate (n-C16:0) → 1-hexadecanoyl-sn-glycerol 3-phosphate + H+ + Phosphate  (cytosol)
   Genes: WP_019644785.1

28. 1-hexadecanoyl-sn-glycerol 3-phosphate O-acyltransferase (n-C16:0), EC 2.3.1.51
   1-hexadecanoyl-sn-glycerol 3-phosphate + Palmitoyl-ACP (n-C16:0ACP) → Acyl carrier protein + 1,2-dihexadecanoyl-sn-glycerol 3-phosphate  (cytosol)
   Genes: WP_019645481.1 or WP_019646888.1

29. CDP-diacylglycerol synthetase (n-C16:0), EC 2.7.7.41
   CTP + H+ + 1,2-dihexadecanoyl-sn-glycerol 3-phosphate → CDP-1,2-dihexadecanoylglycerol + Diphosphate  (cytosol)
   Genes: WP_019643950.1

30. Phosphatidylglycerol synthase (n-C16:0), EC 2.7.8.5
   CDP-1,2-dihexadecanoylglycerol + Glycerol 3-phosphate → CMP + H+ + Phosphatidylglycerophosphate (dihexadecanoyl, n-C16:0)  (cytosol)
   Genes: WP_019645815.1

31. Phosphatidylglycerol phosphate phosphatase (n-C16:0), EC 3.1.3.27
   H2O + Phosphatidylglycerophosphate (dihexadecanoyl, n-C16:0) → Phosphatidylglycerol (dihexadecanoyl, n-C16:0) + Phosphate  (cytosol)
   Genes: WP_019643892.1

32. Phosphatidylserine syntase (n-C16:0), EC 2.7.8.8
   CDP-1,2-dihexadecanoylglycerol + L-Serine → CMP + H+ + Phosphatidylserine (dihexadecanoyl, n-C16:0)  (cytosol)
   Genes: WP_019646859.1

33. Phosphatidylserine decarboxylase (n-C16:0), EC 4.1.1.65
   H+ + Phosphatidylserine (dihexadecanoyl, n-C16:0) → CO2 + Phosphatidylethanolamine (dihexadecanoyl, n-C16:0)  (cytosol)
   Genes: WP_019646860.1

34. Acyl-(acyl carrier protein):phosphate acyltransferase (C16:1)
   H+ + Cis-hexadec-9-enoyl-[acyl-carrier protein] (n-C16:1) + Phosphate → Acyl carrier protein + Hexadecanoyl-phosphate (n-C16:1)  (cytosol)
   Genes: WP_081628398.1 or (WP_019644008.1 and WP_081628398.1)

35. Acyl-phosphate:glycerol-3-phosphate acyltransferase (C16:1)
   Glycerol 3-phosphate + Hexadecanoyl-phosphate (n-C16:1) → 1-hexadec-9-enoyl-sn-glycerol 3-phosphate + H+ + Phosphate  (cytosol)
   Genes: WP_019644785.1

36. 1-hexadec-7-enoyl-sn-glycerol 3-phosphate O-acyltransferase (n-C16:1), EC 2.3.1.51
   1-hexadec-9-enoyl-sn-glycerol 3-phosphate + Cis-hexadec-9-enoyl-[acyl-carrier protein] (n-C16:1) → Acyl carrier protein + 1,2-dihexadec-9-enoyl-sn-glycerol 3-phosphate  (cytosol)

37. CDP-diacylglycerol synthetase (n-C16:1), EC 2.7.7.41
   CTP + H+ + 1,2-dihexadec-9-enoyl-sn-glycerol 3-phosphate → CDP-1,2-dihexadec-9-enoylglycerol + Diphosphate  (cytosol)
   Genes: WP_019643950.1

38. Phosphatidylglycerol synthase (n-C16:1), EC 2.7.8.5
   CDP-1,2-dihexadec-9-enoylglycerol + Glycerol 3-phosphate → CMP + H+ + Phosphatidylglycerophosphate (dihexadec-9-enoyl, n-C16:1)  (cytosol)
   Genes: WP_019645815.1

39. Phosphatidylglycerol phosphate phosphatase (n-C16:1), EC 3.1.3.27
   H2O + Phosphatidylglycerophosphate (dihexadec-9-enoyl, n-C16:1) → Phosphatidylglycerol (dihexadec-9-enoyl, n-C16:1) + Phosphate  (cytosol)
   Genes: WP_019643892.1

40. Acyl-(acyl carrier protein):phosphate acyltransferase (C18:0)
   H+ + Octadecanoyl-ACP (n-C18:0ACP) + Phosphate → Acyl carrier protein + Octadecanoyl-phosphate (n-C18:0)  (cytosol)
   Genes: WP_081628398.1 or (WP_019644008.1 and WP_081628398.1)

41. Acyl-phosphate:glycerol-3-phosphate acyltransferase (C18:0)
   Glycerol 3-phosphate + Octadecanoyl-phosphate (n-C18:0) → 1-octadecanoyl-sn-glycerol 3-phosphate + H+ + Phosphate  (cytosol)
   Genes: WP_019644785.1

42. 1-octadecanoyl-sn-glycerol 3-phosphate O-acyltransferase (n-C18:0), EC 2.3.1.51
   1-octadecanoyl-sn-glycerol 3-phosphate + Octadecanoyl-ACP (n-C18:0ACP) → Acyl carrier protein + 1,2-dioctadecanoyl-sn-glycerol 3-phosphate  (cytosol)

43. CDP-diacylglycerol synthetase (n-C18:0), EC 2.7.7.41
   CTP + H+ + 1,2-dioctadecanoyl-sn-glycerol 3-phosphate → CDP-1,2-dioctadecanoylglycerol + Diphosphate  (cytosol)
   Genes: WP_019643950.1

44. Phosphatidylglycerol synthase (n-C18:0), EC 2.7.8.5
   CDP-1,2-dioctadecanoylglycerol + Glycerol 3-phosphate → CMP + H+ + Phosphatidylglycerophosphate (dioctadecanoyl, n-C18:0)  (cytosol)
   Genes: WP_019645815.1

45. Phosphatidylglycerol phosphate phosphatase (n-C18:0), EC 3.1.3.27
   H2O + Phosphatidylglycerophosphate (dioctadecanoyl, n-C18:0) → Phosphatidylglycerol (dioctadecanoyl, n-C18:0) + Phosphate  (cytosol)
   Genes: WP_019643892.1

46. Phosphatidylserine syntase (n-C18:0), EC 2.7.8.8
   CDP-1,2-dioctadecanoylglycerol + L-Serine → CMP + H+ + Phosphatidylserine (dioctadecanoyl, n-C18:0)  (cytosol)
   Genes: WP_019646859.1

47. Phosphatidylserine decarboxylase (n-C18:0), EC 4.1.1.65
   H+ + Phosphatidylserine (dioctadecanoyl, n-C18:0) → CO2 + Phosphatidylethanolamine (dioctadecanoyl, n-C18:0)  (cytosol)
   Genes: WP_019646860.1

48. Acyl-(acyl carrier protein):phosphate acyltransferase (C18:1)
   H+ + Cis-octadec-11-enoyl-[acyl-carrier protein] (n-C18:1) + Phosphate → Acyl carrier protein + Octadecanoyl-phosphate (n-C18:1)  (cytosol)
   Genes: WP_081628398.1 or (WP_019644008.1 and WP_081628398.1)

49. Acyl-phosphate:glycerol-3-phosphate acyltransferase (C18:1)
   Glycerol 3-phosphate + Octadecanoyl-phosphate (n-C18:1) → 1-octadec-11-enoyl-sn-glycerol 3-phosphate + H+ + Phosphate  (cytosol)
   Genes: WP_019644785.1

50. 1-octadec-7-enoyl-sn-glycerol 3-phosphate O-acyltransferase (n-C18:1), EC 2.3.1.51
   1-octadec-11-enoyl-sn-glycerol 3-phosphate + Cis-octadec-11-enoyl-[acyl-carrier protein] (n-C18:1) → Acyl carrier protein + 1,2-dioctadec-11-enoyl-sn-glycerol 3-phosphate  (cytosol)

51. CDP-diacylglycerol synthetase (n-C18:1), EC 2.7.7.41
   CTP + H+ + 1,2-dioctadec-11-enoyl-sn-glycerol 3-phosphate → CDP-1,2-dioctadec-11-enoylglycerol + Diphosphate  (cytosol)
   Genes: WP_019643950.1

52. Phosphatidylglycerol synthase (n-C18:1), EC 2.7.8.5
   CDP-1,2-dioctadec-11-enoylglycerol + Glycerol 3-phosphate → CMP + H+ + Phosphatidylglycerophosphate (dioctadec-11-enoyl, n-C18:1)  (cytosol)
   Genes: WP_019645815.1

53. Phosphatidylglycerol phosphate phosphatase (n-C18:1), EC 3.1.3.27
   H2O + Phosphatidylglycerophosphate (dioctadec-11-enoyl, n-C18:1) → Phosphatidylglycerol (dioctadec-11-enoyl, n-C18:1) + Phosphate  (cytosol)
   Genes: WP_019643892.1

54. Phosphatidylserine syntase (n-C18:1), EC 2.7.8.8
   CDP-1,2-dioctadec-11-enoylglycerol + L-Serine → CMP + H+ + Phosphatidylserine (dioctadec-11-enoyl, n-C18:1)  (cytosol)

55. Phosphatidylserine decarboxylase (n-C18:1), EC 4.1.1.65
   H+ + Phosphatidylserine (dioctadec-11-enoyl, n-C18:1) → CO2 + Phosphatidylethanolamine (dioctadec-11-enoyl, n-C18:1)  (cytosol)

56. Glycerophosphodiester phosphodiesterase (Glycerophosphocholine), EC 3.1.4.46
   Sn-Glycero-3-phosphocholine + H2O → Choline + Glycerol 3-phosphate + H+  (cytosol)
   Genes: WP_081628482.1

57. Glycerol-3-phosphate dehydrogenase (NAD), EC 1.1.1.94
   Glycerol 3-phosphate + NAD+ ⇌ Dihydroxyacetone phosphate + H+ + NADH  (cytosol)
   Genes: WP_019644245.1 or WP_019645044.1

58. Glycerol-3-phosphate dehydrogenase (NADP), EC 1.1.1.94
   Dihydroxyacetone phosphate + H+ + NADPH → Glycerol 3-phosphate + NADP+  (cytosol)
   Genes: WP_019645044.1

59. Glycerophosphodiester phosphodiesterase (Glycerophosphoserine), EC 3.1.4.46
   Glycerophosphoserine + H2O → Glycerol 3-phosphate + H+ + L-Serine  (cytosol)
   Genes: WP_081628482.1

60. Glycerophosphodiester phosphodiesterase (Glycerophosphoglycerol), EC 3.1.4.46
   Glycerophosphoglycerol + H2O → Glycerol + Glycerol 3-phosphate + H+  (cytosol)
   Genes: WP_081628482.1

61. Glycerophosphodiester phosphodiesterase (Glycerophosphoinositol), EC 3.1.4.44
   Sn-Glycero-3-phospho-1-inositol + H2O → Glycerol 3-phosphate + H+ + Myo-Inositol  (cytosol)
   Genes: WP_081628482.1

62. Lysophospholipase L2 (2-acylglycerophosphoethanolamine, n-C14:1)
   2-Acyl-sn-glycero-3-phosphoethanolamine (n-C14:1) + H2O → Sn-Glycero-3-phosphoethanolamine + H+ + Tetradecenoate (n-C14:1)  (cytosol)
   Genes: WP_019646692.1

63. Glycerophosphodiester phosphodiesterase (Glycerophosphoethanolamine), EC 3.1.4.46
   Sn-Glycero-3-phosphoethanolamine + H2O → Ethanolamine + Glycerol 3-phosphate + H+  (cytosol)
   Genes: WP_081628482.1

64. 2-acyl-glycerophospho-ethanolamine acyltransferase (n-C14:1)
   2-Acyl-sn-glycero-3-phosphoethanolamine (n-C14:1) + ATP + Tetradecenoate (n-C14:1) → AMP + Phosphatidylethanolamine (ditetradec-7-enoyl, n-C14:1) + Diphosphate  (cytosol)

65. Lysophospholipase L2 (2-acylglycerophosphoethanolamine, n-C16:0), EC 3.1.1.5
   2-Acyl-sn-glycero-3-phosphoethanolamine (n-C16:0) + H2O → Sn-Glycero-3-phosphoethanolamine + H+ + Hexadecanoate (n-C16:0)  (cytosol)
   Genes: WP_019646692.1

66. Lysophospholipase L2 (2-acylglycerophosphoethanolamine, n-C18:0), EC 3.1.1.5
   2-Acyl-sn-glycero-3-phosphoethanolamine (n-C18:0) + H2O → Sn-Glycero-3-phosphoethanolamine + H+ + Octadecanoate (n-C18:0)  (cytosol)
   Genes: WP_019646692.1

67. Phosphatidylglycerol phosphate phosphatase (periplasm, n-C14:0), EC 3.1.3.27
   H2O + Phosphatidylglycerophosphate (didodecanoyl, n-C12:0) → Phosphatidylglycerol (didodecanoyl, n-C12:0) + Phosphate  (periplasm)
   Genes: WP_019643892.1

68. Phospholipase A2 (phosphatidylglycerol, n-C12:0) (periplasm)
   H2O + Phosphatidylglycerol (didodecanoyl, n-C12:0) → 1-Acyl-sn-glycero-3-phosphoglycerol (n-C12:0) + Dodecanoate (n-C12:0) + H+  (periplasm)

69. Lysophospholipase L1 (2-acylglycerophosphoglycerol, n-C12:0) (periplasm)
   1-Acyl-sn-glycero-3-phosphoglycerol (n-C12:0) + H2O → Dodecanoate (n-C12:0) + Glycerophosphoglycerol + H+  (periplasm)
   Genes: WP_019644976.1

70. Phosphatidylglycerol phosphate phosphatase (periplasm, n-C14:0)
   H2O + Phosphatidylglycerophosphate (ditetradecanoyl, n-C14:0) → Phosphatidylglycerol (ditetradecanoyl, n-C14:0) + Phosphate  (periplasm)
   Genes: WP_019643892.1

71. Phospholipase A2 (phosphatidylglycerol, n-C14:0) (periplasm)
   H2O + Phosphatidylglycerol (ditetradecanoyl, n-C14:0) → 1-Acyl-sn-glycero-3-phosphoglycerol (n-C14:0) + H+ + Tetradecanoate (n-C14:0)  (periplasm)

72. Lysophospholipase L1 (2-acylglycerophosphoglycerol, n-C14:0) (periplasm)
   1-Acyl-sn-glycero-3-phosphoglycerol (n-C14:0) + H2O → Glycerophosphoglycerol + H+ + Tetradecanoate (n-C14:0)  (periplasm)
   Genes: WP_019644976.1

73. Phosphatidylglycerol phosphate phosphatase (periplasm, n-C14:1)
   H2O + Phosphatidylglycerophosphate (ditetradec-7-enoyl, n-C14:1) → Phosphatidylglycerol (ditetradec-7-enoyl, n-C14:1) + Phosphate  (periplasm)
   Genes: WP_019643892.1

74. Phospholipase A2 (phosphatidylglycerol, n-C14:1) (periplasm)
   H2O + Phosphatidylglycerol (ditetradec-7-enoyl, n-C14:1) → 1-Acyl-sn-glycero-3-phosphoglycerol (n-C14:1) + H+ + Tetradecenoate (n-C14:1)  (periplasm)

75. Lysophospholipase L1 (2-acylglycerophosphoglycerol, n-C14:1) (periplasm)
   1-Acyl-sn-glycero-3-phosphoglycerol (n-C14:1) + H2O → Glycerophosphoglycerol + H+ + Tetradecenoate (n-C14:1)  (periplasm)
   Genes: WP_019644976.1

76. Phosphatidylglycerol phosphate phosphatase (periplasm, n-C16:0), EC 3.1.3.27
   H2O + Phosphatidylglycerophosphate (dihexadecanoyl, n-C16:0) → Phosphatidylglycerol (dihexadecanoyl, n-C16:0) + Phosphate  (periplasm)
   Genes: WP_019643892.1

77. Phospholipase A2 (phosphatidylglycerol, n-C16:0) (periplasm)
   H2O + Phosphatidylglycerol (dihexadecanoyl, n-C16:0) → 1-Acyl-sn-glycero-3-phosphoglycerol (n-C16:0) + H+ + Hexadecanoate (n-C16:0)  (periplasm)

78. Lysophospholipase L1 (2-acylglycerophosphoglycerol, n-C16:0) (periplasm)
   1-Acyl-sn-glycero-3-phosphoglycerol (n-C16:0) + H2O → Glycerophosphoglycerol + H+ + Hexadecanoate (n-C16:0)  (periplasm)
   Genes: WP_019644976.1

79. Phosphatidylglycerol phosphate phosphatase (periplasm, n-C16:1), EC 3.1.3.27
   H2O + Phosphatidylglycerophosphate (dihexadec-9-enoyl, n-C16:1) → Phosphatidylglycerol (dihexadec-9-enoyl, n-C16:1) + Phosphate  (periplasm)
   Genes: WP_019643892.1

80. Phospholipase A2 (phosphatidylglycerol, n-C16:1) (periplasm)
   H2O + Phosphatidylglycerol (dihexadec-9-enoyl, n-C16:1) → 1-Acyl-sn-glycero-3-phosphoglycerol (n-C16:1) + H+ + Hexadecenoate (n-C16:1)  (periplasm)

81. Lysophospholipase L1 (2-acylglycerophosphoglycerol, n-C16:1) (periplasm)
   1-Acyl-sn-glycero-3-phosphoglycerol (n-C16:1) + H2O → Glycerophosphoglycerol + H+ + Hexadecenoate (n-C16:1)  (periplasm)
   Genes: WP_019644976.1

82. Phosphatidylglycerol phosphate phosphatase (periplasm, n-C18:0), EC 3.1.3.27
   H2O + Phosphatidylglycerophosphate (dioctadecanoyl, n-C18:0) → Phosphatidylglycerol (dioctadecanoyl, n-C18:0) + Phosphate  (periplasm)
   Genes: WP_019643892.1

83. Phospholipase A2 (phosphatidylglycerol, n-C18:0) (periplasm)
   H2O + Phosphatidylglycerol (dioctadecanoyl, n-C18:0) → 1-Acyl-sn-glycero-3-phosphoglycerol (n-C18:0) + H+ + Octadecanoate (n-C18:0)  (periplasm)

84. Lysophospholipase L1 (2-acylglycerophosphoglycerol, n-C18:0) (periplasm)
   1-Acyl-sn-glycero-3-phosphoglycerol (n-C18:0) + H2O → Glycerophosphoglycerol + H+ + Octadecanoate (n-C18:0)  (periplasm)
   Genes: WP_019644976.1

85. Phosphatidylglycerol phosphate phosphatase (periplasm, n-C18:1), EC 3.1.3.27
   H2O + Phosphatidylglycerophosphate (dioctadec-11-enoyl, n-C18:1) → Phosphatidylglycerol (dioctadec-11-enoyl, n-C18:1) + Phosphate  (periplasm)
   Genes: WP_019643892.1

86. Phospholipase A2 (phosphatidylglycerol, n-C18:1) (periplasm)
   H2O + Phosphatidylglycerol (dioctadec-11-enoyl, n-C18:1) → 1-Acyl-sn-glycero-3-phosphoglycerol (n-C18:1) + H+ + Octadecenoate (n-C18:1)  (periplasm)

87. Lysophospholipase L1 (2-acylglycerophosphoglycerol, n-C18:1) (periplasm)
   1-Acyl-sn-glycero-3-phosphoglycerol (n-C18:1) + H2O → Glycerophosphoglycerol + H+ + Octadecenoate (n-C18:1)  (periplasm)
   Genes: WP_019644976.1

88. Phospholipase A1 (phosphatidylethanolamine, n-C14:1) (periplasm)
   H2O + Phosphatidylethanolamine (ditetradec-7-enoyl, n-C14:1) → 2-Acyl-sn-glycero-3-phosphoethanolamine (n-C14:1) + H+ + Tetradecenoate (n-C14:1)  (periplasm)

89. Phospholipase A1 (phosphatidylethanolamine, n-C16:1) (periplasm)
   H2O + Phosphatidylethanolamine (dihexadec-9enoyl, n-C16:1) → 2-Acyl-sn-glycero-3-phosphoethanolamine (n-C16:1) + H+ + Hexadecenoate (n-C16:1)  (periplasm)

90. Phospholipase A2 (phosphatidate, n-C12:0) (periplasm), EC 3.1.1.4
   H2O + 1,2-didodecanoyl-sn-glycerol 3-phosphate → 1-dodecanoyl-sn-glycerol 3-phosphate + Dodecanoate (n-C12:0) + H+  (periplasm)

91. Lysophospholipase L1 (2-acylglycerophosphotidate, n-C12:0) (periplasm), EC 3.1.1.5
   1-dodecanoyl-sn-glycerol 3-phosphate + H2O → Dodecanoate (n-C12:0) + Glycerol 3-phosphate + H+  (periplasm)
   Genes: WP_019644976.1

92. Phospholipase A2 (phosphatidate, n-C14:0) (periplasm), EC 3.1.1.4
   H2O + 1,2-ditetradecanoyl-sn-glycerol 3-phosphate → 1-tetradecanoyl-sn-glycerol 3-phosphate + H+ + Tetradecanoate (n-C14:0)  (periplasm)

93. Lysophospholipase L1 (2-acylglycerophosphotidate, n-C14:0) (periplasm), EC 3.1.1.5
   1-tetradecanoyl-sn-glycerol 3-phosphate + H2O → Glycerol 3-phosphate + H+ + Tetradecanoate (n-C14:0)  (periplasm)
   Genes: WP_019644976.1

94. Phospholipase A2 (phosphatidate, n-C14:1) (periplasm), EC 3.1.1.4
   H2O + 1,2-ditetradec-7-enoyl-sn-glycerol 3-phosphate → 1-tetradec-7-enoyl-sn-glycerol 3-phosphate + H+ + Tetradecenoate (n-C14:1)  (periplasm)

95. Lysophospholipase L1 (2-acylglycerophosphotidate, n-C14:1) (periplasm), EC 3.1.1.5
   1-tetradec-7-enoyl-sn-glycerol 3-phosphate + H2O → Glycerol 3-phosphate + H+ + Tetradecenoate (n-C14:1)  (periplasm)
   Genes: WP_019644976.1

96. Phospholipase A2 (phosphatidate, n-C16:0) (periplasm), EC 3.1.1.4
   H2O + 1,2-dihexadecanoyl-sn-glycerol 3-phosphate → 1-hexadecanoyl-sn-glycerol 3-phosphate + H+ + Hexadecanoate (n-C16:0)  (periplasm)

97. Lysophospholipase L1 (2-acylglycerophosphotidate, n-C16:0) (periplasm), EC 3.1.1.5
   1-hexadecanoyl-sn-glycerol 3-phosphate + H2O → Glycerol 3-phosphate + H+ + Hexadecanoate (n-C16:0)  (periplasm)
   Genes: WP_019644976.1

98. Phospholipase A2 (phosphatidate, n-C16:1) (periplasm)
   H2O + 1,2-dihexadec-9-enoyl-sn-glycerol 3-phosphate → 1-hexadec-9-enoyl-sn-glycerol 3-phosphate + H+ + Hexadecenoate (n-C16:1)  (periplasm)

99. Lysophospholipase L1 (2-acylglycerophosphotidate, n-C16:1) (periplasm)
   1-hexadec-9-enoyl-sn-glycerol 3-phosphate + H2O → Glycerol 3-phosphate + H+ + Hexadecenoate (n-C16:1)  (periplasm)
   Genes: WP_019644976.1

100. Phospholipase A2 (phosphatidate, n-C18:0) (periplasm), EC 3.1.1.4
   H2O + 1,2-dioctadecanoyl-sn-glycerol 3-phosphate → 1-octadecanoyl-sn-glycerol 3-phosphate + H+ + Octadecanoate (n-C18:0)  (periplasm)

101. Lysophospholipase L1 (2-acylglycerophosphotidate, n-C18:0) (periplasm), EC 3.1.1.5
   1-octadecanoyl-sn-glycerol 3-phosphate + H2O → Glycerol 3-phosphate + H+ + Octadecanoate (n-C18:0)  (periplasm)
   Genes: WP_019644976.1

102. Phospholipase A2 (phosphatidate, n-C18:1) (periplasm)
   H2O + 1,2-dioctadec-11-enoyl-sn-glycerol 3-phosphate → 1-octadec-11-enoyl-sn-glycerol 3-phosphate + H+ + Octadecenoate (n-C18:1)  (periplasm)

103. Lysophospholipase L1 (2-acylglycerophosphotidate, n-C18:1) (periplasm)
   1-octadec-11-enoyl-sn-glycerol 3-phosphate + H2O → Glycerol 3-phosphate + H+ + Octadecenoate (n-C18:1)  (periplasm)
   Genes: WP_019644976.1

104. Phospholipase A2 (phosphatidylethanolamine, n-C12:0) (periplasm)
   H2O + Phosphatidylethanolamine (didodecanoyl, n-C12:0) → 1-Acyl-sn-glycero-3-phosphoethanolamine (n-C12:0) + Dodecanoate (n-C12:0) + H+  (periplasm)

105. Lysophospholipase L1 (2-acylglycerophosphoethanolamine, n-C12:0) (periplasm)
   1-Acyl-sn-glycero-3-phosphoethanolamine (n-C12:0) + H2O → Dodecanoate (n-C12:0) + Sn-Glycero-3-phosphoethanolamine + H+  (periplasm)
   Genes: WP_019644976.1

106. Phospholipase A2 (phosphatidylethanolamine, n-C14:0) (periplasm)
   H2O + Phosphatidylethanolamine (ditetradecanoyl, n-C14:0) → 1-Acyl-sn-glycero-3-phosphoethanolamine (n-C14:0) + H+ + Tetradecanoate (n-C14:0)  (periplasm)

107. Lysophospholipase L1 (2-acylglycerophosphoethanolamine, n-C14:0) (periplasm)
   1-Acyl-sn-glycero-3-phosphoethanolamine (n-C14:0) + H2O → Sn-Glycero-3-phosphoethanolamine + H+ + Tetradecanoate (n-C14:0)  (periplasm)
   Genes: WP_019644976.1

108. Phospholipase A2 (phosphatidylethanolamine, n-C16:0) (periplasm)
   H2O + Phosphatidylethanolamine (dihexadecanoyl, n-C16:0) → 1-Acyl-sn-glycero-3-phosphoethanolamine (n-C16:0) + H+ + Hexadecanoate (n-C16:0)  (periplasm)

109. Lysophospholipase L1 (2-acylglycerophosphoethanolamine, n-C16:0) (periplasm)
   1-Acyl-sn-glycero-3-phosphoethanolamine (n-C16:0) + H2O → Sn-Glycero-3-phosphoethanolamine + H+ + Hexadecanoate (n-C16:0)  (periplasm)
   Genes: WP_019644976.1

110. Phospholipase A2 (phosphatidylethanolamine, n-C18:0) (periplasm)
   H2O + Phosphatidylethanolamine (dioctadecanoyl, n-C18:0) → 1-Acyl-sn-glycero-3-phosphoethanolamine (n-C18:0) + H+ + Octadecanoate (n-C18:0)  (periplasm)

111. Lysophospholipase L1 (2-acylglycerophosphoethanolamine, n-C18:0) (periplasm)
   1-Acyl-sn-glycero-3-phosphoethanolamine (n-C18:0) + H2O → Sn-Glycero-3-phosphoethanolamine + H+ + Octadecanoate (n-C18:0)  (periplasm)
   Genes: WP_019644976.1

112. Phospholipase A2 (phosphatidylethanolamine, n-C18:1) (periplasm)
   H2O + Phosphatidylethanolamine (dioctadec-11-enoyl, n-C18:1) → 1-Acyl-sn-glycero-3-phosphoethanolamine (n-C18:1) + H+ + Octadecenoate (n-C18:1)  (periplasm)

113. Lysophospholipase L1 (2-acylglycerophosphoethanolamine, n-C18:1) (periplasm)
   1-Acyl-sn-glycero-3-phosphoethanolamine (n-C18:1) + H2O → Sn-Glycero-3-phosphoethanolamine + H+ + Octadecenoate (n-C18:1)  (periplasm)
   Genes: WP_019644976.1

Genes: WP_081628398.1, WP_019644008.1, WP_019645481.1, WP_019646888.1, WP_019644785.1, WP_019643950.1, WP_019644245.1, WP_019645044.1, WP_081628482.1, WP_019644976.1, WP_019646692.1, WP_019643892.1, WP_019645815.1, WP_019646860.1, WP_019646859.1

Subsystem: Glycerophospholipid metabolism